MapMan bin: Multi-process regulation > calcium-dependent signalling > calcium sensor and kinase (CPK)
Species: Malus domestica
Database: MapMan bin assignment (PLAZA 5.0)
Identifier: 27.7.4
Parent bin: Multi-process regulation > calcium-dependent signalling

Genes assigned to this bin (33):
MD02G1132100, MD02G1257300, MD03G1165100, MD03G1173900, MD03G1200500, MD04G1154500, MD05G1041800, MD05G1140300, MD05G1140600, MD05G1345600, MD06G1095900, MD06G1186000, MD07G1063300, MD09G1092200, MD09G1176400, MD10G1048300, MD10G1142300, MD10G1321000, MD11G1184100, MD11G1192100, MD12G1044400, MD12G1046000, MD12G1072600, MD12G1168200, MD14G1043300,
MD14G1044700, MD14G1069700, MD14G1116100, MD14G1192200, MD15G1007200, MD15G1245400, MD17G1082100, MD17G1150400
